Pathway: Fructose and mannose metabolism - Natrinema longum
KEGG pathway hlo00051
Organism: Natrinema longum (Prokaryotes > Archaea > Methanobacteriota > Natrinema)
Genes are placed on KEGG's reference pathway by orthology. The organism may not use every step.
Class: Metabolism > Carbohydrate metabolism

GDP-Man biosynthesis, Man => GDP-Man (module M01015, partly present)
1. D-Mannose => D-Mannose 6-phosphate. Reaction R01326. No gene is listed for this step.
2. D-Mannose 6-phosphate <=> D-Mannose 1-phosphate (R01818, EC 5.4.2.8). Catalysed by phosphomannomutase / phosphoglucomutase: glmM (J0X27_09565).
3. D-Mannose 1-phosphate => GDP-mannose. GTP + D-Mannose 1-phosphate <=> Diphosphate + GDP-mannose (R00885, EC 2.7.7.13). Catalysed by mannose-1-phosphate guanylyltransferase: J0X27_16145.

Further reactions
- D-Fructose => D-Fructose 6-phosphate. ATP + D-Fructose <=> ADP + D-Fructose 6-phosphate (R00760, EC 2.7.1.4). Catalysed by fructokinase: J0X27_15785.
- D-Fructose 1,6-bisphosphate => D-Fructose 6-phosphate. D-Fructose 1,6-bisphosphate + H2O <=> D-Fructose 6-phosphate + Orthophosphate (R00762, EC 3.1.3.11). Catalysed by fructose-1,6-bisphosphatase I: J0X27_16480.
- D-Fructose 1,6-bisphosphate <=> D-Glyceraldehyde 3-phosphate. D-Fructose 1,6-bisphosphate <=> Glycerone phosphate + D-Glyceraldehyde 3-phosphate (R01068, EC 4.1.2.13). Catalysed by fructose-bisphosphate aldolase, class I: J0X27_16485; fructose-bisphosphate aldolase / 2-amino-3,7-dideoxy-D-threo-hept-6-ulosonate synthase: J0X27_10770.
- D-Glyceraldehyde 3-phosphate <=> Glycerone phosphate (R01015, EC 5.3.1.1). Catalysed by triosephosphate isomerase (TIM): tpiA (J0X27_01580).
- D-Fructose 1-phosphate <=> Glycerone phosphate + D-Glyceraldehyde (R02568, EC 4.1.2.13). Catalysed by fructose-bisphosphate aldolase, class I: J0X27_16485; fructose-bisphosphate aldolase / 2-amino-3,7-dideoxy-D-threo-hept-6-ulosonate synthase: J0X27_10770.
